Organism: Camelina sativa
Source: PlantRegMap
Method: promoter motif matches that lie in conserved elements or pass the FunTFBS conservation filter

Targets with a functional binding site (FunTFBS) (127):
Csa00535s100, Csa01g008830, Csa01g013070, Csa01g013080, Csa01g018680, Csa01g038420, Csa01g043740, Csa01g044250, Csa02g018770, Csa02g022850, Csa02g048860, Csa02g058840, Csa02g065530, Csa02g066970, Csa03g010760, Csa03g017910, Csa03g017920, Csa03g026000, Csa03g032460, Csa03g047020, Csa03g053440, Csa03g059440, Csa04g008240, Csa04g008250, Csa04g009770,
Csa04g035700, Csa04g037730, Csa04g065270, Csa04g066340, Csa05g002970, Csa05g002980, Csa05g067370, Csa05g091780, Csa06g002760, Csa06g002770, Csa06g026120, Csa06g039080, Csa06g052670, Csa06g052680, Csa07g001280, Csa07g004490, Csa07g012490, Csa07g037880, Csa07g059940, Csa08g039180, Csa08g043930, Csa08g047240, Csa08g049450, Csa08g059690, Csa08g061400,
Csa09g009720, Csa09g058950, Csa09g072340, Csa09g077750, Csa09g092300, Csa09g092310, Csa10g016020, Csa11g011480, Csa11g012920, Csa11g019390, Csa11g036690, Csa11g039960, Csa11g044720, Csa11g071590, Csa11g084440, Csa11g104360, Csa12g028030, Csa12g034180, Csa12g057740, Csa13g003140, Csa13g006410, Csa13g016600, Csa13g048730, Csa13g048850, Csa14g013680,
Csa14g037610, Csa15g006810, Csa15g009520, Csa15g014380, Csa15g015850, Csa15g015860, Csa15g019100, Csa15g020810, Csa15g020820, Csa15g020830, Csa15g020850, Csa15g020860, Csa15g048630, Csa15g050120, Csa15g051530, Csa15g060790, Csa15g060800, Csa16g001200, Csa16g015480, Csa16g015530, Csa16g022800, Csa16g027080, Csa16g032680, Csa16g035910, Csa16g047380,
Csa16g047750, Csa16g047760, Csa16g051730, Csa17g007130, Csa17g019590, Csa17g019600, Csa17g020550, Csa17g024100, Csa17g043020, Csa17g074360, Csa17g092400, Csa17g095130, Csa17g095140, Csa18g022250, Csa18g022260, Csa18g029400, Csa18g033070, Csa19g011540, Csa19g012930, Csa19g016130, Csa19g016140, Csa19g020810, Csa19g036710, Csa19g046420, Csa19g048150,
Csa19g058360, Csa20g003220

Regulon: Csa13g048850 targets
